L-serine biosynthesis in Gillisia limnaea DSM 15749

Class: Amino-acid biosynthesis. Proteins placed by automatic annotation (unreviewed entries).

Sub-pathway: L-serine from 3-phospho-D-glycerate
Step 1 of 3: phosphoglycerate dehydrogenase (EC 1.1.1.95); 2-oxoglutarate reductase (EC 1.1.1.399). Genes: Gilli_3102 (H2BTB2)
  (2R)-3-phosphoglycerate + NAD(+) = 3-phosphooxypyruvate + NADH + H(+) [RHEA:12641]
  (R)-2-hydroxyglutarate + NAD(+) = 2-oxoglutarate + NADH + H(+) [RHEA:49612]
Step 2 of 3: phosphoserine transaminase (EC 2.6.1.52). Genes: serC (Gilli_0579, H2BZU9)
  O-phospho-L-serine + 2-oxoglutarate = 3-phosphooxypyruvate + L-glutamate [RHEA:14329]
  4-(phosphooxy)-L-threonine + 2-oxoglutarate = (R)-3-hydroxy-2-oxo-4-phosphooxybutanoate + L-glutamate [RHEA:16573]
